Other types of O-glycan biosynthesis - Loa loa (eye worm)
KEGG pathway loa00514
Organism: Loa loa (eye worm) (Eukaryotes > Animals > other Ecdysozoa > Nematodes)
Derived from the reference map by orthology, which does not show that the pathway is active here.
Class: Metabolism > Glycan biosynthesis and metabolism

[Reactions]
- UDP-alpha-D-galactose + Procollagen 5-hydroxy-L-lysine <=> UDP + 5-(D-Galactosyloxy)-L-lysine-procollagen (R03380, EC 2.4.1.50). Catalysed by collagen beta-1,O-galactosyltransferase: LOAG_00943.
- UDP-N-acetyl-D-galactosamine + [Protein]-L-serine <=> UDP + Tn antigen (R05907, EC 2.4.1.41). Catalysed by polypeptide N-acetylgalactosaminyltransferase: LOAG_00244, LOAG_01456, LOAG_04885, LOAG_06839, LOAG_07770, LOAG_07831, LOAG_08508, LOAG_09999, LOAG_12336, LOAG_16453.
- UDP-D-galactose + Tn antigen <=> UDP + Thomsen-Friedenreich antigen (R05908, EC 2.4.1.122). Catalysed by glycoprotein-N-acetylgalactosamine 3-beta-galactosyltransferase: LOAG_05422.
- GDP-L-fucose + [Protein]-L-serine <=> GDP + G13052 (R09295, EC 2.4.1.221). Catalysed by peptide-O-fucosyltransferase: LOAG_02799, LOAG_07807.
- UDP-D-galactose + G13053 <=> UDP + G13054 (R09299, EC 2.4.1.-). Catalysed by beta-1,4-galactosyltransferase 3: LOAG_17990.
- UDP-N-acetyl-D-glucosamine + [Protein]-L-serine <=> UDP + G12573 (R09304, EC 2.4.1.255). Catalysed by protein O-GlcNAc transferase: LOAG_03076; EGF domain-specific O-GlcNAc transferase: LOAG_04468, LOAG_12183.
- UDP-D-glucose + G13052 <=> UDP + G10981 (R09316, EC 2.4.1.-). Catalysed by UDP-glucose:O-linked fucose beta-1,3-glucosyltransferase: LOAG_10833.
